Glutathione metabolism in Melopsittacus undulatus

Class: Sulfur metabolism. Proteins placed by automatic annotation (unreviewed entries).

Member: glutathione gamma-glutamate hydrolase (EC 3.4.19.13); gamma-glutamyltransferase (EC 2.3.2.2). Genes: LOC101876993 (A0A8C6J6R0), LOC101875104 (A0A8C6JSW9)
  glutathione + H2O = L-cysteinylglycine + L-glutamate [RHEA:28807]
  an N-terminal (5-L-glutamyl)-[peptide] + an alpha-amino acid = 5-L-glutamyl amino acid + an N-terminal L-alpha-aminoacyl-[peptide] [RHEA:23904]
  an S-substituted glutathione + H2O = an S-substituted L-cysteinylglycine + L-glutamate [RHEA:59468]
Member: glutathione gamma-glutamate hydrolase (EC 3.4.19.13); gamma-glutamyltransferase (EC 2.3.2.2). Genes: LOC101875276 (A0A8C6JS74)
  an S-substituted glutathione + H2O = an S-substituted L-cysteinylglycine + L-glutamate [RHEA:59468]
  an N-terminal (5-L-glutamyl)-[peptide] + an alpha-amino acid = 5-L-glutamyl amino acid + an N-terminal L-alpha-aminoacyl-[peptide] [RHEA:23904]
  glutathione + H2O = L-cysteinylglycine + L-glutamate [RHEA:28807]
